Organism: Moraxella cuniculi DSM 21768. Proteins placed by automatic annotation (unreviewed entries).

Sub-pathway: FAD from FMN
Step 1 of 1: FAD synthase (EC 2.7.7.2); riboflavin kinase (EC 2.7.1.26). Genes: SAMN02745664_11049 (A0A1N7F6S0)
  FMN + ATP + H(+) = FAD + diphosphate [RHEA:17237]
  riboflavin + ATP = FMN + ADP + H(+) [RHEA:14357]

Pathway: FAD biosynthesis (cofactor biosynthesis) in Moraxella cuniculi DSM 21768.
